Organism: Mus musculus (translated from human by orthology)

Regulation collected from pathway and interaction resources:
Trpc1 activates [this gene product] [HPRD, Lit-BM-17, TRIP; PMID 11301024, 12032305, 12857742, 12377790, 16270640, 18356201, 21968068]
Cabp1 (Calcium-binding protein 1) inhibits [this gene product] [TRIP; PMID 15895247]
Calm1 (Calmodulin-1) acts on [this gene product] [CellTalkDB, Fantom5, iTALK; PMID 15987684]
Ncs1 (Neuronal calcium sensor 1) activates [this gene product] [TRIP; PMID 16469785]
Prkaca (cAMP-dependent protein kinase catalytic subunit alpha) inhibits [this gene product] [PhosphoSite, SIGNOR; PMID 21734191]
Sestd1 (SEC14 domain and spectrin repeat-containing protein 1) activates [this gene product] [TRIP; PMID 20164195]
Signalling regulators without a cited paper, each inhibits [this gene product]: Mylk [Wang]
Phosphorylation at Ser795 by Prkaca [PhosphoSite, SIGNOR; PMID 21734191]
Phosphorylation at Ser797 by Prkaca [PhosphoSite]
Binding partners, no direction known: Mx2 [HPRD, SPIKE, TRIP; PMID 15757897, 17145710]; Stmn2 [HPRD, TRIP; PMID 12858178]; Stmn3 [Lit-BM-17, TRIP; PMID 12858178]; Trpc4 [HPRD, Lit-BM-17, TRIP; PMID 12032305, 12377790, 16270640]; [this gene product] [HINT, HPRD; PMID 12032305, 33230284, 33683200, 35821012, 37137991]

Target: Trpc5
Identifier: Q9QX29
Protein name: Short transient receptor potential channel 5